AMP biosynthesis via salvage pathway in gamma proteobacterium HTCC2207

Class: Purine metabolism. Proteins placed by automatic annotation (unreviewed entries).

Sub-pathway: AMP from ADP
Step 1 of 1: adenylate kinase (EC 2.7.4.3). Genes: adk (GB2207_04577, Q1YS21)
  AMP + ATP = 2 ADP [RHEA:12973]
